Organism: Nostocoides japonicum T1-X7. Proteins placed by automatic annotation (unreviewed entries).

Sub-pathway: acetyl-CoA from acetate
Step 1 of 2: acetate kinase (EC 2.7.2.1). Genes: ackA (BN12_1100005, A0A077LT58)
  acetate + ATP = acetyl phosphate + ADP [RHEA:11352]

Pathway: acetyl-CoA biosynthesis (metabolic intermediate biosynthesis) in Nostocoides japonicum T1-X7.
